Organism: Beta vulgaris subsp. vulgaris
Source: MapMan bin assignment (MapMan store resource 534)

Genes assigned to this bin (3):
- bv7_157000_dced
- bv7_175800_ycqe
- bv8_199800_dheu

MapMan bin: RNA biosynthesis > transcriptional regulation > B3  transcription factor superfamily > transcription factor (LAV-VAL)
Identifier: 15.5.5.4
Parent bin: RNA biosynthesis > transcriptional regulation > B3  transcription factor superfamily
